IMP biosynthesis via salvage pathway in Clostridium liquoris

Class: Purine metabolism. Proteins placed by automatic annotation (unreviewed entries).

Sub-pathway: IMP from hypoxanthine
Step 1 of 1: hypoxanthine phosphoribosyltransferase (EC 2.4.2.8). Genes: hpt_1 (CLLI_27200, A0A2T0AZU3)
  IMP + diphosphate = hypoxanthine + 5-phospho-alpha-D-ribose 1-diphosphate [RHEA:17973]
  GMP + diphosphate = guanine + 5-phospho-alpha-D-ribose 1-diphosphate [RHEA:25424]
Step 1 of 1: hypoxanthine phosphoribosyltransferase (EC 2.4.2.8). Genes: hpt_2 (CLLI_28430, A0A2T0AZM2)
  GMP + diphosphate = guanine + 5-phospho-alpha-D-ribose 1-diphosphate [RHEA:25424]
  IMP + diphosphate = hypoxanthine + 5-phospho-alpha-D-ribose 1-diphosphate [RHEA:17973]
